Gut microbiome atlas model msp_0949: Valine, leucine and isoleucine biosynthesis
Organism: unclassified Erysipelotrichaceae (metagenomic species pangenome msp_0949)
12 reactions.
The model file names no subsystems; reactions are grouped by the subsystem or pathway that their identifiers have in BiGG, VMH, KEGG or MetaCyc, so a group may be only a fragment of its pathway.

1. rxn00735, EC 1.1.1.85
   NADH + CO2 + 2-Oxobutyrate ⇌ NAD + D-erythro-3-Methylmalate  (cytosol)

2. rxn02751
   H2O + Citraconate ⇌ D-erythro-3-Methylmalate  (cytosol)

3. 3-Carboxy-3-hydroxy-4-methylpentanoate 3-methyl-2-oxobutanoate-lyase, EC 2.3.3.13, 4.1.3.12
   H2O + Acetyl-CoA + 3-Methyl-2-oxobutanoate → CoA + H+ + 2-Isopropylmalate  (cytosol)

4. 2-Isopropylmalate hydro-lyase, EC 4.2.1.33
   2-Isopropylmalate ⇌ H2O + 2-Isopropylmaleate  (cytosol)

5. 3-Isopropylmalate hydro-lyase, EC 4.2.1.33
   3-Isopropylmalate ⇌ H2O + 2-Isopropylmaleate  (cytosol)

6. (R)-2-Methylmalate hydro-lyase, EC 4.2.1.35
   D-Citramalate ⇌ H2O + Citraconate  (cytosol)

7. 3-Isopropylmalate:NAD+ oxidoreductase, EC 1.1.1.85
   NAD + 3-Isopropylmalate ⇌ NADH + H+ + 2-isopropyl-3-oxosuccinate  (cytosol)

8. (R)-2,3-Dihydroxy-3-methylbutanoate:NADP+ oxidoreductase, EC 1.1.1.86
   NADPH + H+ + 2-Oxo-3-hydroxyisovalerate → NADP + 2,3-Dihydroxy-isovalerate  (cytosol)

9. 2-aceto-2-hydroxybutanoate synthase, EC 4.1.3.18
   Pyruvate + H+ + 2-Oxobutyrate → CO2 + 2-Aceto-2-hydroxybutanoate  (cytosol)

10. (S)-2-Aceto-2-hydroxybutanoate:NADP+ oxidoreductase (isomerizing), EC 1.1.1.86, 5.4.99.3
   2-Aceto-2-hydroxybutanoate ⇌ (R)-3-Hydroxy-3-methyl-2-oxopentanoate  (cytosol)

11. (R)-2,3-Dihydroxy-3-methylpentanoate:NADP+ oxidoreductase, EC 1.1.1.86
   NADPH + H+ + (R)-3-Hydroxy-3-methyl-2-oxopentanoate → NADP + 2,3-Dihydroxy-3-methylvalerate  (cytosol)

12. (R)-2,3-Dihydroxy-3-methylpentanoate hydro-lyase, EC 4.2.1.9
   2,3-Dihydroxy-3-methylvalerate → H2O + 3MOP  (cytosol)